A KEGG organism pathway
Organism: Agrilus planipennis (emerald ash borer) (Eukaryotes > Animals > Insects > Coleoptera)
Derived from the reference map by orthology, which does not show that the pathway is active here.

## Reaction sequence 1
(1) L-Tyrosine <=> 3-(4-Hydroxyphenyl)pyruvate. L-Tyrosine + 2-Oxoglutarate <=> 3-(4-Hydroxyphenyl)pyruvate + L-Glutamate (R00734, EC 2.6.1.1, 2.6.1.5). Catalysed by tyrosine aminotransferase: 108740826; aspartate aminotransferase, cytoplasmic: 108735591, 108741316; aspartate aminotransferase, mitochondrial: Got2 (108739821).
(2) 3-(4-Hydroxyphenyl)pyruvate => Homogentisate. 3-(4-Hydroxyphenyl)pyruvate + Oxygen <=> Homogentisate + CO2 (R02521, EC 1.13.11.27). Catalysed by 4-hydroxyphenylpyruvate dioxygenase: 108734260.
(3) Homogentisate => 4-Maleylacetoacetate. Homogentisate + Oxygen <=> 4-Maleylacetoacetate (R02519, EC 1.13.11.5). Catalysed by homogentisate 1,2-dioxygenase: 108744021.
(4) 4-Maleylacetoacetate <=> 4-Fumarylacetoacetate (R03181, EC 5.2.1.2). Catalysed by maleylacetoacetate isomerase: 108736410.
(5) 4-Fumarylacetoacetate => Acetoacetate + Fumarate. Acetoacetate + Fumarate <=> 4-Fumarylacetoacetate + H2O (R01364, EC 3.7.1.2). Catalysed by fumarylacetoacetase: Faa (108739439).

## Reaction sequence 2 (genes listed for only part of it)
(1) L-Tyrosine => 3,4-Dihydroxy-L-phenylalanine. L-Tyrosine + Oxygen <=> 3,4-Dihydroxy-L-phenylalanine + H2O (R00731, EC 1.14.18.1). Catalysed by tyrosinase: 108742826. Alternatively: Tetrahydrobiopterin + L-Tyrosine + Oxygen <=> 3,4-Dihydroxy-L-phenylalanine + Dihydrobiopterin + H2O (R01815, EC 1.14.16.2). Catalysed by tyrosine 3-monooxygenase: ple (108732435).
(2) 3,4-Dihydroxy-L-phenylalanine => Dopamine. 3,4-Dihydroxy-L-phenylalanine <=> Dopamine + CO2 (R02080, EC 4.1.1.28). Catalysed by aromatic-L-amino-acid/L-tryptophan decarboxylase: 108739725, 112905435.
(3) Dopamine => L-Noradrenaline. Dopamine + 2 Ascorbate + Oxygen <=> L-Noradrenaline + 2 Monodehydroascorbate + H2O (R02535, EC 1.14.17.1). Catalysed by dopamine beta-monooxygenase: Tbh (108737152).
(4) L-Noradrenaline => L-Adrenaline. Reaction R02533. No gene is listed for this step.

## Further reactions
* 3,4-Dihydroxy-L-phenylalanine => 3,4-Dihydroxyphenylacetaldehyde. 3,4-Dihydroxy-L-phenylalanine + Oxygen + H2O <=> 3,4-Dihydroxyphenylacetaldehyde + CO2 + Ammonia + Hydrogen peroxide (R11916, EC 4.1.1.107). Catalysed by 3,4-dihydroxyphenylacetaldehyde synthase: 108739728, 108739719, 108739729, amd (112904224).
* 3,4-Dihydroxyphenylacetaldehyde => 3,4-Dihydroxyphenylacetate. 3,4-Dihydroxyphenylacetaldehyde + NAD+ + H2O <=> 3,4-Dihydroxyphenylacetate + NADH + H+ (R03300, EC 1.2.1.5). Catalysed by aldehyde dehydrogenase (NAD(P)+): 108737710, 108737842.
* 3,4-Dihydroxyphenylacetaldehyde => 3,4-Dihydroxyphenylacetate. 3,4-Dihydroxyphenylacetaldehyde + NADP+ + H2O <=> 3,4-Dihydroxyphenylacetate + NADPH + H+ (R03302, EC 1.2.1.5). Catalysed by aldehyde dehydrogenase (NAD(P)+): 108737710, 108737842.
* L-Dopachrome <=> 5,6-Dihydroxyindole-2-carboxylate (R03673, EC 5.3.3.12). Catalysed by dopachrome tautomerase: 108741681, Y-f (108741682).
* L-Tyrosine => Tyramine. L-Tyrosine <=> Tyramine + CO2 (R00736, EC 4.1.1.28). Catalysed by aromatic-L-amino-acid/L-tryptophan decarboxylase: 108739725, 112905435.
* 4-Hydroxyphenylacetaldehyde <=> 4-Hydroxyphenylacetate. 4-Hydroxyphenylacetaldehyde + NAD+ + H2O <=> 4-Hydroxyphenylacetate + NADH + H+ (R02695, EC 1.2.1.5). Catalysed by aldehyde dehydrogenase (NAD(P)+): 108737710, 108737842.
* 3-Fumarylpyruvate => Pyruvate + Fumarate. 3-Fumarylpyruvate + H2O <=> Fumarate + Pyruvate (R01085, EC 3.7.1.5). Catalysed by acylpyruvate hydrolase: 108733402.
* 4-Hydroxyphenylacetaldehyde <=> 4-Hydroxyphenylacetate. 4-Hydroxyphenylacetaldehyde + NADP+ + H2O <=> 4-Hydroxyphenylacetate + NADPH + H+ (R02697, EC 1.2.1.5). Catalysed by aldehyde dehydrogenase (NAD(P)+): 108737710, 108737842.
* 3-(4-Hydroxyphenyl)pyruvate <=> 2-Hydroxy-3-(4-hydroxyphenyl)propenoate (R03342, EC 5.3.2.1). Catalysed by phenylpyruvate tautomerase: 108735183.
* 3-Methoxy-4-hydroxyphenylacetaldehyde => Homovanillate. 3-Methoxy-4-hydroxyphenylacetaldehyde + NAD+ + H2O <=> Homovanillate + NADH + H+ (R04888, EC 1.2.1.5). Catalysed by aldehyde dehydrogenase (NAD(P)+): 108737710, 108737842.
* 3-Methoxy-4-hydroxyphenylacetaldehyde => Homovanillate. 3-Methoxy-4-hydroxyphenylacetaldehyde + NADP+ + H2O <=> Homovanillate + NADPH + H+ (R04889, EC 1.2.1.5). Catalysed by aldehyde dehydrogenase (NAD(P)+): 108737710, 108737842.
* 3,4-Dihydroxymandelaldehyde <=> 3,4-Dihydroxymandelate. 3,4-Dihydroxymandelaldehyde + NAD+ + H2O <=> 3,4-Dihydroxymandelate + NADH + H+ (R04882, EC 1.2.1.5). Catalysed by aldehyde dehydrogenase (NAD(P)+): 108737710, 108737842.
* 3,4-Dihydroxymandelaldehyde <=> 3,4-Dihydroxymandelate. 3,4-Dihydroxymandelaldehyde + NADP+ + H2O <=> 3,4-Dihydroxymandelate + NADPH + H+ (R04883, EC 1.2.1.5). Catalysed by aldehyde dehydrogenase (NAD(P)+): 108737710, 108737842.
* 3-Methoxy-4-hydroxyphenylglycolaldehyde => 3-Methoxy-4-hydroxymandelate. 3-Methoxy-4-hydroxyphenylglycolaldehyde + NAD+ + H2O <=> 3-Methoxy-4-hydroxymandelate + NADH + H+ (R04891, EC 1.2.1.5). Catalysed by aldehyde dehydrogenase (NAD(P)+): 108737710, 108737842.
* 3-Methoxy-4-hydroxyphenylglycolaldehyde => 3-Methoxy-4-hydroxymandelate. 3-Methoxy-4-hydroxyphenylglycolaldehyde + NADP+ + H2O <=> 3-Methoxy-4-hydroxymandelate + NADPH + H+ (R04892, EC 1.2.1.5). Catalysed by aldehyde dehydrogenase (NAD(P)+): 108737710, 108737842.
* 3,4-Dihydroxyphenylethyleneglycol <=> 3,4-Dihydroxymandelaldehyde. 3,4-Dihydroxyphenylethyleneglycol + NAD+ <=> 3,4-Dihydroxymandelaldehyde + NADH + H+ (R04880, EC 1.1.1.1). Catalysed by S-(hydroxymethyl)glutathione dehydrogenase / alcohol dehydrogenase: Fdh (108732299).

## Other genes on the map
* 112906014: tyrosine decarboxylase-like [K22329; EC 4.1.1.25]
* 108741935: tyrosine decarboxylase-like [K22329; EC 4.1.1.25]
* 108741933: tyrosine decarboxylase-like [K22329; EC 4.1.1.25]
* 108741943: tyrosine decarboxylase-like [K22329; EC 4.1.1.25]

The pathway described above: Tyrosine metabolism - Agrilus planipennis (emerald ash borer)
KEGG pathway apln00350
Class: Metabolism > Amino acid metabolism

## Modules complete in this genome
* Tyrosine degradation, tyrosine => homogentisate (M00044)
